Complement component C8  (Complement component C6, C6, UniProt Q29RU4)

Organism: Bos taurus

Function
Constituent of the membrane attack complex (MAC) that plays a key role in the innate and adaptive immune response by forming pores in the plasma membrane of target cells.

Reactions it takes part in
C5,C6,C7 convertase + Complement component C8  => [Complement component C8 :C5,C6,C7 convertase]
Complement component C9 + [Complement component C8 :C5,C6,C7 convertase] => MAC (Membrane Attack Complex)

Regulation
Complement component C8  activates (+) Complement C5b
[Complement C5b:Complement component C6:Complement component C7] activates (+) [Complement C5b:Complement component C6:Complement component C7:Complement component C8 ]
Complement component C8  activates (+) [Complement C5b:Complement component C6:Complement component C7:Complement component C8 ]
[Complement C5b:Complement component C6:Complement component C7:Complement component C8 ] activates (+) [Complement C5b:Complement component C6:Complement component C7:Complement component C8 :Complement component C9]
Complement component C9 activates (+) [Complement C5b:Complement component C6:Complement component C7:Complement component C8 :Complement component C9]